(R)-mevalonate biosynthesis in Campylorhamphus procurvoides

Class: Metabolic intermediate biosynthesis. Proteins placed by automatic annotation (unreviewed entries).

Sub-pathway: (R)-mevalonate from acetyl-CoA
Step 2 of 3: hydroxymethylglutaryl-CoA synthase (EC 2.3.3.10). Genes: Hmgcs1 (CAMPRO_R05665, A0A851MLR5), Hmgcs2 (CAMPRO_R02114, A0A851MTV7)
  acetoacetyl-CoA + acetyl-CoA + H2O = (3S)-3-hydroxy-3-methylglutaryl-CoA + CoA + H(+) [RHEA:10188]
Step 3 of 3: hydroxymethylglutaryl-CoA reductase (NADPH) (EC 1.1.1.34). Genes: Hmgcr (CAMPRO_R05852, A0A851MP49)
  (R)-mevalonate + 2 NADP(+) + CoA = (3S)-3-hydroxy-3-methylglutaryl-CoA + 2 NADPH + 2 H(+) [RHEA:15989]
